MapMan bin: Protein homeostasis > proteolysis > cysteine-type peptidase activities > C1-class protease (Papain)
Species: Triticum aestivum
Database: MapMan bin assignment (PLAZA 5.0)
Identifier: 19.4.1.1
Parent bin: Protein homeostasis > proteolysis > cysteine-type peptidase activities

Genes assigned to this bin (124):
- LOC123130485 (senescence-specific cysteine protease SAG39-like)
- LOC123103090 (cysteine protease XCP1)
- LOC123040239 (senescence-specific cysteine protease SAG39-like)
- LOC123185908 (zingipain-2)
- LOC123191418 (senescence-specific cysteine protease SAG39-like)
- LOC123099436 (senescence-specific cysteine protease SAG39-like)
- LOC123142843 (senescence-specific cysteine protease SAG39-like)
- LOC123094319 (senescence-specific cysteine protease SAG39-like)
- LOC123079620 (thiol protease SEN102)
- LOC123086985 (cathepsin B-like protease 2)
- LOC123133979 (senescence-specific cysteine protease SAG39-like)
- LOC123141970 (senescence-specific cysteine protease SAG39-like)
- LOC100037638 (oryzain beta chain)
- LOC123104585 (cysteine proteinase 1)
- LOC123042659 (cysteine protease 1)
- LOC123099433 (senescence-specific cysteine protease SAG39-like)
- LOC123139240 (jacalin-related lectin 3-like)
- LOC123164879 (senescence-specific cysteine protease SAG39-like)
- LOC123040240 (senescence-specific cysteine protease SAG39-like)
- LOC780631 (oryzain beta chain)
- LOC123142844 (senescence-specific cysteine protease SAG39-like)
- LOC123139555 (senescence-specific cysteine protease SAG39-like)
- LOC123052302 (probable cysteine protease RD19D)
- LOC123090993 (cathepsin B-like protease 2)
- LOC123055120 (cysteine protease 1)
- TraesCS5D03G0377000
- LOC100136958 (oryzain beta chain)
- LOC123141972 (senescence-specific cysteine protease SAG39-like)
- LOC123049825 (zingipain-2-like)
- LOC123082317 (cathepsin B-like protease 2)
- LOC123142845 (senescence-specific cysteine protease SAG39-like)
- LOC123103958 (cysteine protease XCP1)
- LOC123141971 (senescence-specific cysteine protease SAG39-like)
- LOC123048485 (zingipain-2)
- LOC543298 (cathepsin B-like protease 2)
- LOC123184503 (zingipain-2-like)
- LOC123131144 (senescence-specific cysteine protease SAG39-like)
- LOC123115744 (senescence-specific cysteine protease SAG39-like)
- LOC606331 (cysteine proteinase 1)
- LOC123099446 (senescence-specific cysteine protease SAG39-like)
- LOC123186522 (cysteine protease 1)
- LOC123188961 (cysteine proteinase 1)
- LOC123141348 (senescence-specific cysteine protease SAG39-like)
- LOC123096005 (cathepsin B-like protease 2)
- LOC123094316 (senescence-specific cysteine protease SAG39)
- LOC123124602 (cysteine protease 1)
- TraesCS1A03G0808300
- LOC123186526 (cysteine protease 1-like)
- TraesCS6B03G1072800
- LOC123128686 (senescence-specific cysteine protease SAG39-like)
- LOC543297 (cathepsin B-like protease 2)
- LOC123082269 (vignain)
- TraesCS4D03G0061300
- LOC123066131 (cysteine proteinase EP-B 2)
- LOC123150292 (cysteine protease 1)
- LOC123050735 (oryzain alpha chain-like)
- LOC123163748 (senescence-specific cysteine protease SAG39-like)
- LOC123119553 (senescence-specific cysteine protease SAG39-like)
- LOC123112857 (cysteine proteinase 1)
- LOC123131142 (senescence-specific cysteine protease SAG39-like)
- LOC123094135 (zingipain-2-like)
- LOC123142019 (senescence-specific cysteine protease SAG39-like)
- LOC123188105 (probable cysteine protease RD19D)
- LOC123094321 (senescence-specific cysteine protease SAG39-like)
- TraesCS4A03G0707900
- TraesCS6B03G1072700
- LOC100037648 (thiol protease aleurain)
- LOC123082380 (senescence-specific cysteine protease SAG39-like)
- LOC123099441 (senescence-specific cysteine protease SAG39-like)
- LOC123099291 (zingipain-2)
- LOC100037551 (oryzain alpha chain)
- LOC123179905 (cysteine protease XCP1)
- LOC123111956 (thiol protease aleurain)
- LOC123158391 (senescence-specific cysteine protease SAG39-like)
- LOC123040237 (senescence-specific cysteine protease SAG39-like)
- LOC123186355 (cysteine protease XCP1)
- LOC123062474 (thiol protease SEN102)
- LOC123099440 (senescence-specific cysteine protease SAG39-like)
- LOC123099445 (senescence-specific cysteine protease SAG39-like)
- LOC123089922 (senescence-specific cysteine protease SAG39-like)
- LOC123133978 (senescence-specific cysteine protease SAG39)
- LOC123079604 (thiol protease SEN102)
- LOC123092113 (senescence-specific cysteine protease SAG39-like)
- LOC123054921 (oryzain alpha chain)
- LOC123142842 (senescence-specific cysteine protease SAG39-like)
- LOC123191395 (senescence-specific cysteine protease SAG39-like)
- LOC123137476 (senescence-specific cysteine protease SAG39-like)
- LOC123141963 (senescence-specific cysteine protease SAG39-like)
- LOC123041857 (zingipain-2-like)
- LOC123099573 (vignain)
- LOC123047107 (oryzain alpha chain)
- LOC123094479 (vignain)
- TraesCS6B03G1074600
- LOC123094314 (senescence-specific cysteine protease SAG39-like)
- LOC123044439 (probable cysteine protease RD19D)
- TraesCS2D03G0103100
- TraesCS2B03G0147600
- LOC123071261 (thiol protease SEN102)
- TraesCS6B03G1070500
- LOC123122864 (senescence-specific cysteine protease SAG39)
- LOC123090989 (cathepsin B-like protease 2)
- LOC123111288 (cysteine protease XCP1)
- LOC123121517 (thiol protease aleurain)
- LOC123095809 (senescence-specific cysteine protease SAG39-like)
- LOC123082522 (zingipain-2)
- TraesCS2D03G0630100
- LOC123121996 (ervatamin-C)
- LOC123047313 (cysteine protease 1-like)
- TraesCS2A03G0105700
- TraesCS6B03G1072500
- LOC123062460 (thiol protease SEN102)
- LOC123107839 (senescence-specific cysteine protease SAG39)
- TraesCS4A03G0707700
- LOC123169132 (senescence-specific cysteine protease SAG39-like)
- LOC123050555 (cysteine protease 1-like)
- LOC123139551 (senescence-specific cysteine protease SAG39-like)
- LOC123099444 (senescence-specific cysteine protease SAG39-like)
- LOC123117665 (senescence-specific cysteine protease SAG39)
- TraesCS4D03G0061400
- LOC123094320 (senescence-specific cysteine protease SAG39-like)
- TraesCS7B03G0439900
- LOC123141347 (senescence-specific cysteine protease SAG39-like)
- LOC123112491 (ervatamin-C)
- LOC123082382 (senescence-specific cysteine protease SAG39-like)
